Cysteine and methionine metabolism - Paenibacillus pabuli
KEGG pathway ppab00270
Organism: Paenibacillus pabuli (Prokaryotes > Bacteria > Bacilli > Paenibacillus)
Derived from the reference map by orthology, which does not show that the pathway is active here.
Class: Metabolism > Amino acid metabolism

Methionine salvage pathway (module M00034, complete in this genome)
1. L-Methionine => S-Adenosyl-L-methionine. Orthophosphate + Diphosphate + S-Adenosyl-L-methionine <=> ATP + L-Methionine + H2O (R00177, EC 2.5.1.6). Catalysed by S-adenosylmethionine synthetase: metK (KET34_31240).
2. S-Adenosyl-L-methionine => S-Adenosylmethioninamine. S-Adenosyl-L-methionine + H+ <=> S-Adenosylmethioninamine + CO2 (R00178, EC 4.1.1.50). Catalysed by S-adenosylmethionine decarboxylase: speD (KET34_08025).
3. S-Adenosylmethioninamine => 5'-Methylthioadenosine. S-Adenosylmethioninamine + Putrescine <=> 5'-Methylthioadenosine + Spermidine (R01920, EC 2.5.1.16). Catalysed by spermidine synthase: speE (KET34_00545), KET34_11225.
4. 5'-Methylthioadenosine => 5-Methylthio-D-ribose. 5'-Methylthioadenosine + H2O <=> Adenine + 5-Methylthio-D-ribose (R01401, EC 3.2.2.9). Catalysed by adenosylhomocysteine nucleosidase: KET34_23645, KET34_11870.
5. 5-Methylthio-D-ribose => S-Methyl-5-thio-D-ribose 1-phosphate. ATP + 5-Methylthio-D-ribose <=> ADP + S-Methyl-5-thio-D-ribose 1-phosphate (R04143, EC 2.7.1.100). Catalysed by 5-methylthioribose kinase: KET34_10260.
  Alternative to steps 4-5: 5'-Methylthioadenosine => S-Methyl-5-thio-D-ribose 1-phosphate. 5'-Methylthioadenosine + Orthophosphate <=> Adenine + S-Methyl-5-thio-D-ribose 1-phosphate (R01402, EC 2.4.2.28). Catalysed by purine-nucleoside/S-methyl-5'-thioadenosine phosphorylase / adenosine deaminase: pgeF (KET34_24120).
6. S-Methyl-5-thio-D-ribose 1-phosphate <=> S-Methyl-5-thio-D-ribulose 1-phosphate (R04420, EC 5.3.1.23). Catalysed by methylthioribose-1-phosphate isomerase: mtnA (KET34_10255).
7. S-Methyl-5-thio-D-ribulose 1-phosphate => 2,3-Diketo-5-methylthiopentyl-1-phosphate. S-Methyl-5-thio-D-ribulose 1-phosphate <=> 2,3-Diketo-5-methylthiopentyl-1-phosphate + H2O (R07392, EC 4.2.1.109). Catalysed by methylthioribulose-1-phosphate dehydratase: KET34_21900.
8. 2,3-Diketo-5-methylthiopentyl-1-phosphate <=> 2-Hydroxy-3-keto-5-methylthiopentenyl-1-phosphate (R07393, EC 5.3.2.5). Catalysed by 2,3-diketo-5-methylthiopentyl-1-phosphate enolase: KET34_21890.
9. 2-Hydroxy-3-keto-5-methylthiopentenyl-1-phosphate => 1,2-Dihydroxy-5-(methylthio)pent-1-en-3-one. 2-Hydroxy-3-keto-5-methylthiopentenyl-1-phosphate + H2O <=> 1,2-Dihydroxy-5-(methylthio)pent-1-en-3-one + Orthophosphate (R07394, EC 3.1.3.87). Catalysed by 2-hydroxy-3-keto-5-methylthiopentenyl-1-phosphate phosphatase: KET34_21895.
10. 1,2-Dihydroxy-5-(methylthio)pent-1-en-3-one => 4-Methylthio-2-oxobutanoic acid. 1,2-Dihydroxy-5-(methylthio)pent-1-en-3-one + Oxygen <=> 4-Methylthio-2-oxobutanoic acid + Formate (R07364, EC 1.13.11.54). Catalysed by 1,2-dihydroxy-3-keto-5-methylthiopentene dioxygenase: KET34_21085.
11. 4-Methylthio-2-oxobutanoic acid <=> L-Methionine. L-Glutamine + 4-Methylthio-2-oxobutanoic acid <=> 2-Oxoglutaramate + L-Methionine (R12507, EC 2.6.1.117). Catalysed by L-glutamine---4-(methylsulfanyl)-2-oxobutanoate aminotransferase: KET34_21870.

Methionine biosynthesis, aspartate => homoserine => methionine (module M00017, complete in this genome)
1. L-Aspartate => 4-Phospho-L-aspartate. ATP + L-Aspartate <=> ADP + 4-Phospho-L-aspartate (R00480, EC 2.7.2.4). Catalysed by aspartate kinase: KET34_22955, dapG (KET34_12905).
2. 4-Phospho-L-aspartate => L-Aspartate 4-semialdehyde. L-Aspartate 4-semialdehyde + Orthophosphate + NADP+ <=> 4-Phospho-L-aspartate + NADPH + H+ (R02291, EC 1.2.1.11). Catalysed by aspartate-semialdehyde dehydrogenase: asd (KET34_15050).
3. L-Aspartate 4-semialdehyde <=> L-Homoserine. L-Homoserine + NAD+ <=> L-Aspartate 4-semialdehyde + NADH + H+ (R01773, EC 1.1.1.3). Catalysed by homoserine dehydrogenase: KET34_27645. Alternatively: L-Homoserine + NADP+ <=> L-Aspartate 4-semialdehyde + NADPH + H+ (R01775, EC 1.1.1.3). Catalysed by homoserine dehydrogenase: KET34_27645.
4. L-Homoserine <=> O-Succinyl-L-homoserine. Succinyl-CoA + L-Homoserine <=> CoA + O-Succinyl-L-homoserine (R01777, EC 2.3.1.46). Catalysed by homoserine O-acetyltransferase/O-succinyltransferase: KET34_26425; homoserine O-succinyltransferase/O-acetyltransferase: metA (KET34_09670).
5. O-Succinyl-L-homoserine => L-Cystathionine. O-Succinyl-L-homoserine + L-Cysteine <=> L-Cystathionine + Succinate (R03260, EC 2.5.1.48). Catalysed by cystathionine gamma-synthase: KET34_09675.
6. From the product of step 3: L-Homoserine => O-Phospho-L-homoserine. ATP + L-Homoserine <=> ADP + O-Phospho-L-homoserine (R01771, EC 2.7.1.39). Catalysed by homoserine kinase: KET34_27635.
7. O-Phospho-L-homoserine => L-Cystathionine. Reaction R13363. No gene is listed for this step.
8. L-Cystathionine => L-Homocysteine. L-Cystathionine + H2O <=> L-Homocysteine + Ammonia + Pyruvate (R01286, EC 4.4.1.13). Catalysed by cysteine-S-conjugate beta-lyase: KET34_09680; cysteine-S-conjugate beta-lyase: KET34_23885, KET34_06175.
9. L-Homocysteine => L-Methionine. 5-Methyltetrahydrofolate + L-Homocysteine <=> Tetrahydrofolate + L-Methionine (R00946, EC 2.1.1.13). Catalysed by 5-methyltetrahydrofolate--homocysteine methyltransferase: metH (KET34_21080); methionine synthase / methylenetetrahydrofolate reductase (NADH): KET34_23515. Alternatively: 5-Methyltetrahydropteroyltri-L-glutamate + L-Homocysteine <=> Tetrahydropteroyltri-L-glutamate + L-Methionine (R04405, EC 2.1.1.14). Catalysed by 5-methyltetrahydropteroyltriglutamate--homocysteine methyltransferase: metE (KET34_31995), metE (KET34_16105).

Cysteine biosynthesis, serine => cysteine (module M00021, complete in this genome)
1. L-Serine <=> O-Acetyl-L-serine. L-Serine + Acetyl-CoA <=> O-Acetyl-L-serine + CoA (R00586, EC 2.3.1.30). Catalysed by serine O-acetyltransferase: cysE (KET34_30785).
2. O-Acetyl-L-serine + Hydrogen sulfide => L-Cysteine. O-Acetyl-L-serine + Hydrogen sulfide <=> L-Cysteine + Acetate (R00897, EC 2.5.1.47). Catalysed by cysteine synthase: cysK (KET34_23205), cysK (KET34_00335), cysK (KET34_13565).

Further reactions
  S-Adenosyl-L-homocysteine => S-Ribosyl-L-homocysteine. S-Adenosyl-L-homocysteine + H2O <=> S-Ribosyl-L-homocysteine + Adenine (R00194, EC 3.2.2.9). Catalysed by adenosylhomocysteine nucleosidase: KET34_23645, KET34_11870.
  S-Adenosyl-L-homocysteine => L-Homocysteine. S-Adenosyl-L-homocysteine + H2O <=> Adenosine + L-Homocysteine (R00192, EC 3.13.2.1). Catalysed by adenosylhomocysteinase: KET34_24225, KET34_11250.
  Methanethiol => L-Methionine. O-Acetyl-L-homoserine + Methanethiol <=> L-Methionine + Acetate (R00651, EC 2.5.1.49). Catalysed by O-acetylhomoserine (thiol)-lyase: KET34_29695.
  5'-Methylthioadenosine => 5'-S-Methyl-5'-thioinosine. 5'-Methylthioadenosine + H2O <=> 5'-S-Methyl-5'-thioinosine + Ammonia (R09660, EC 3.5.4.31). Catalysed by 5-methylthioadenosine/S-adenosylhomocysteine deaminase: KET34_21955, KET34_14525, KET34_16725.
  1,2-Dihydroxy-5-(methylthio)pent-1-en-3-one => 3-(Methylthio)propanoate. 1,2-Dihydroxy-5-(methylthio)pent-1-en-3-one + Oxygen <=> 3-(Methylthio)propanoate + Formate + CO (R07363, EC 1.13.11.53). Catalysed by 1,2-dihydroxy-3-keto-5-methylthiopentene dioxygenase: KET34_21085.
  S-Inosyl-L-homocysteine => S-Adenosyl-L-homocysteine. S-Adenosyl-L-homocysteine + H2O <=> S-Inosyl-L-homocysteine + Ammonia (R00193, EC 3.5.4.28). Catalysed by 5-methylthioadenosine/S-adenosylhomocysteine deaminase: KET34_21955, KET34_14525, KET34_16725.
  L-Homoserine => O-Acetyl-L-homoserine. Acetyl-CoA + L-Homoserine <=> CoA + O-Acetyl-L-homoserine (R01776, EC 2.3.1.31). Catalysed by homoserine O-acetyltransferase/O-succinyltransferase: KET34_26425; homoserine O-succinyltransferase/O-acetyltransferase: metA.
  O-Acetyl-L-homoserine => L-Homocysteine. O-Acetyl-L-homoserine + Hydrogen sulfide <=> L-Homocysteine + Acetate (R01287, EC 2.5.1.49). Catalysed by O-acetylhomoserine (thiol)-lyase: KET34_29695.
  O-Acetyl-L-homoserine => L-Homocysteine. O-Acetyl-L-homoserine + Thiosulfate + Thioredoxin + H+ <=> L-Homocysteine + Sulfite + Thioredoxin disulfide + Acetate (R02026). Catalysed by cystathionine gamma-synthase: KET34_09675; O-acetylhomoserine (thiol)-lyase: KET34_29695.
  O-Acetyl-L-homoserine => L-Cystathionine. O-Acetyl-L-homoserine + L-Cysteine <=> L-Cystathionine + Acetate (R03217, EC 2.5.1.48). Catalysed by cystathionine gamma-synthase: KET34_09675.
  O-Succinyl-L-homoserine => 2-Oxobutanoate. O-Succinyl-L-homoserine + H2O <=> 2-Oxobutanoate + Succinate + Ammonia (R00999, EC 2.5.1.48). Catalysed by cystathionine gamma-synthase: KET34_09675.
  2-Oxobutanoate <=> (S)-2-Aminobutanoate. (S)-2-Aminobutanoate + 2-Oxoglutarate <=> 2-Oxobutanoate + L-Glutamate (R10991, EC 2.6.1.42). Catalysed by branched-chain amino acid aminotransferase: ilvE (KET34_27625).
  O-Succinyl-L-homoserine => L-Homocysteine. O-Succinyl-L-homoserine + Hydrogen sulfide <=> L-Homocysteine + Succinate (R01288, EC 2.5.1.48). Catalysed by cystathionine gamma-synthase: KET34_09675.
  L-Cysteine <=> Pyruvate. L-Cysteine + H2O <=> Hydrogen sulfide + Pyruvate + Ammonia (R00782, EC 4.4.1.13). Catalysed by cysteine-S-conjugate beta-lyase: KET34_09680; cysteine-S-conjugate beta-lyase: KET34_23885, KET34_06175.
  3-Sulfino-L-alanine => 3-Sulfinylpyruvate. 3-Sulfino-L-alanine + 2-Oxoglutarate <=> 3-Sulfinylpyruvate + L-Glutamate (R02619, EC 2.6.1.1). Catalysed by aspartate aminotransferase: KET34_18880.
  Mercaptopyruvate => 3-Mercaptolactate. 3-Mercaptolactate + NAD+ <=> Mercaptopyruvate + NADH + H+ (R03104, EC 1.1.1.27). Catalysed by L-lactate dehydrogenase: KET34_02515, KET34_16755.
  Mercaptopyruvate => Pyruvate. Mercaptopyruvate + Thioredoxin <=> Hydrogen sulfide + Pyruvate + Thioredoxin disulfide (R03105, EC 2.8.1.2). Catalysed by thiosulfate/3-mercaptopyruvate sulfurtransferase: KET34_25530.
  L-Cysteine <=> Mercaptopyruvate. L-Cysteine + 2-Oxoglutarate <=> Mercaptopyruvate + Glutamate (R00896, EC 2.6.1.1). Catalysed by aspartate aminotransferase: KET34_18880.
  L-Cysteate <=> 3-Sulfopyruvate. L-Cysteate + 2-Oxoglutarate <=> 3-Sulfopyruvate + L-Glutamate (R02433, EC 2.6.1.1). Catalysed by aspartate aminotransferase: KET34_18880.
  L-Cysteine <=> D-Cysteine (R00903, EC 5.1.1.10). Catalysed by amino-acid racemase: KET34_04725.
  L-Cystine => Thiocysteine. L-Cystine + H2O <=> Pyruvate + Ammonia + Thiocysteine (R02408, EC 4.4.1.13). Catalysed by cysteine-S-conjugate beta-lyase: KET34_09680; cysteine-S-conjugate beta-lyase: KET34_23885, KET34_06175.
  L-Serine => Dehydroalanine. L-Serine <=> Dehydroalanine + H2O (R00590, EC 4.3.1.17). Catalysed by L-serine dehydratase: sdaAB (KET34_02470), sdaAA (KET34_02475).
  O-Phospho-L-serine <=> 3-Phosphonooxypyruvate. O-Phospho-L-serine + 2-Oxoglutarate <=> 3-Phosphonooxypyruvate + L-Glutamate (R04173, EC 2.6.1.52). Catalysed by phosphoserine aminotransferase: serC (KET34_09790).
  3-Phosphonooxypyruvate <=> 3-Phospho-D-glycerate. 3-Phospho-D-glycerate + NAD+ <=> 3-Phosphonooxypyruvate + NADH + H+ (R01513, EC 1.1.1.95). Catalysed by D-3-phosphoglycerate dehydrogenase / 2-oxoglutarate reductase: serA (KET34_22340).
  O-Phospho-L-serine => L-Cysteine. O-Phospho-L-serine + Hydrogen sulfide <=> L-Cysteine + Orthophosphate (R07274, EC 2.5.1.47). Catalysed by cysteine synthase: cysK.
  L-Methionine S-oxide => L-Methionine. L-Methionine + Thioredoxin disulfide + H2O <=> L-Methionine S-oxide + Thioredoxin (R02025, EC 1.8.4.14). Catalysed by L-methionine (R)-S-oxide reductase: KET34_03395.
  (2R)-3-Sulfolactate <=> 3-Sulfopyruvate. (2R)-3-Sulfolactate + NAD+ <=> 3-Sulfopyruvate + NADH + H+ (R07136, EC 1.1.1.37). Catalysed by malate dehydrogenase: mdh (KET34_10515).

Modules complete in this genome
  Cysteine biosynthesis, serine => cysteine (M00021)
  Methionine salvage pathway (M00034)
  Methionine biosynthesis, aspartate => homoserine => methionine (M00017)
